Organism: Anopheles melas. Proteins placed by automatic annotation (unreviewed entries).

Member: cholesterol 7-desaturase (EC 1.14.19.21). Genes: AMEC002226 (A0A182TH52)
  cholesterol + NADPH + O2 + H(+) = 7-dehydrocholesterol + NADP(+) + 2 H2O [RHEA:45024]
  cholesterol + NADH + O2 + H(+) = 7-dehydrocholesterol + NAD(+) + 2 H2O [RHEA:51644]

Pathway: dafachronic acid biosynthesis (steroid hormone biosynthesis) in Anopheles melas.
